Diglucosyl-diacylglycerol biosynthesis in Staphylococcus pseudintermedius

Class: Glycolipid metabolism. Proteins placed by automatic annotation (unreviewed entries).

Member: UTP--glucose-1-phosphate uridylyltransferase (EC 2.7.7.9). Genes: galU (EGV54_10710, A0A3D8YKV1)
  alpha-D-glucose 1-phosphate + UTP + H(+) = UDP-alpha-D-glucose + diphosphate [RHEA:19889]
